DTTP biosynthesis in Fusarium fujikuroi IMI 58289

Class: Pyrimidine metabolism. Proteins placed by automatic annotation (unreviewed entries).

Member: thymidylate synthase (EC 2.1.1.45). Genes: FFUJ_01214 (S0DJ38)
  dUMP + (6R)-5,10-methylene-5,6,7,8-tetrahydrofolate = 7,8-dihydrofolate + dTMP [RHEA:12104]
